Pathway: Ubiquinone and other terpenoid-quinone biosynthesis - Corynebacterium callunae
KEGG pathway ccn00130
Organism: Corynebacterium callunae (Prokaryotes > Bacteria > Actinomycetota > Corynebacterium)
Projected from a reference pathway through KEGG orthologs, so not all of it need apply to this organism.
Class: Metabolism > Metabolism of cofactors and vitamins

Menaquinone biosynthesis, chorismate (+ polyprenyl-PP) => menaquinol (module M00116, partly present)
1. Chorismate <=> Isochorismate (R01717, EC 5.4.4.2). Catalysed by isochorismate synthase: H924_05965.
2. Isochorismate => 2-Succinyl-5-enolpyruvyl-6-hydroxy-3-cyclohexene-1-carboxylate. Isochorismate + 2-Oxoglutarate <=> 2-Succinyl-5-enolpyruvyl-6-hydroxy-3-cyclohexene-1-carboxylate + CO2 (R08165, EC 2.2.1.9). Catalysed by 2-succinyl-5-enolpyruvyl-6-hydroxy-3-cyclohexene-1-carboxylate synthase: H924_01990.
3. 2-Succinyl-5-enolpyruvyl-6-hydroxy-3-cyclohexene-1-carboxylate => (1R,6R)-6-Hydroxy-2-succinylcyclohexa-2,4-diene-1-carboxylate. Reaction R08166. No gene is listed for this step.
4. (1R,6R)-6-Hydroxy-2-succinylcyclohexa-2,4-diene-1-carboxylate => 2-Succinylbenzoate. 2-Succinylbenzoate + H2O <=> (1R,6R)-6-Hydroxy-2-succinylcyclohexa-2,4-diene-1-carboxylate (R04031, EC 4.2.1.113). Catalysed by o-succinylbenzoate synthase: H924_01985.
5. 2-Succinylbenzoate => 2-Succinylbenzoyl-CoA. ATP + 2-Succinylbenzoate + CoA <=> AMP + Diphosphate + 2-Succinylbenzoyl-CoA (R04030, EC 6.2.1.26). Catalysed by o-succinylbenzoate---CoA ligase: H924_01945.
6. 2-Succinylbenzoyl-CoA <=> 1,4-Dihydroxy-2-naphthoyl-CoA. 2-Succinylbenzoyl-CoA <=> 1,4-Dihydroxy-2-naphthoyl-CoA + H2O (R07263, EC 4.1.3.36). Catalysed by naphthoate synthase: H924_01970.
7. 1,4-Dihydroxy-2-naphthoyl-CoA => 1,4-Dihydroxy-2-naphthoate. Reaction R07262. No gene is listed for this step.
8. 1,4-Dihydroxy-2-naphthoate + all-trans-Polyprenyl diphosphate => Demethylmenaquinol. all-trans-Polyprenyl diphosphate + 1,4-Dihydroxy-2-naphthoate <=> Demethylmenaquinol + Diphosphate + CO2 (R10757, EC 2.5.1.74). Catalysed by 1,4-dihydroxy-2-naphthoate polyprenyltransferase: H924_01935.
9. Demethylmenaquinol => Menaquinol. Demethylmenaquinol + S-Adenosyl-L-methionine <=> Menaquinol + S-Adenosyl-L-homocysteine (R09736, EC 2.1.1.163). Catalysed by demethylmenaquinone methyltransferase / 2-methoxy-6-polyprenyl-1,4-benzoquinol methylase: ubiE (H924_02010).

Further reactions
* 2-Methoxy-6-all-trans-polyprenyl-1,4-benzoquinol => 5-Methoxy-2-methyl-3-(all-trans-polyprenyl)benzene-1,4-diol. S-Adenosyl-L-methionine + 2-Methoxy-6-all-trans-polyprenyl-1,4-benzoquinol <=> S-Adenosyl-L-homocysteine + 5-Methoxy-2-methyl-3-(all-trans-polyprenyl)benzene-1,4-diol (R09737, EC 2.1.1.201). Catalysed by demethylmenaquinone methyltransferase / 2-methoxy-6-polyprenyl-1,4-benzoquinol methylase: ubiE.
* Phylloquinone => Phylloquinol. Phylloquinone + NADH + H+ <=> Phylloquinol + NAD+ (R03816, EC 1.6.5.2). Catalysed by NAD(P)H dehydrogenase (quinone): H924_06350.
* Menaquinone => Menaquinol. Menaquinone + H+ + NADH <=> Menaquinol + NAD+ (R02964, EC 1.6.5.2). Catalysed by NAD(P)H dehydrogenase (quinone): H924_06350.
* 2-Polyprenyl-6-methoxy-1,4-benzoquinone + S-Adenosyl-L-methionine <=> 2-Polyprenyl-3-methyl-6-methoxy-1,4-benzoquinone + S-Adenosyl-L-homocysteine (R08774). Catalysed by demethylmenaquinone methyltransferase / 2-methoxy-6-polyprenyl-1,4-benzoquinol methylase: ubiE.
